Lipoprotein biosynthesis (signal peptide cleavage) in Corynebacterium marinum DSM 44953

Class: Protein modification. Proteins placed by automatic annotation (unreviewed entries).

Other members. Genes: lspA (B840_08260, A0A0B6TUI1)
